A KEGG organism pathway
Organism: Desulfobacca acetoxidans (Prokaryotes > Bacteria > Thermodesulfobacteriota > Desulfobacca)
The steps and any description are KEGG's general ones. This genome's genes are matched to them by orthology.
Only part of this genome's gene assignments is listed here.

Reactions
L-Aspartate => 4-Phospho-L-aspartate. ATP + L-Aspartate <=> ADP + 4-Phospho-L-aspartate (R00480, EC 2.7.2.4). Catalysed by aspartate kinase: Desac_2333.
Sulfate => Adenylyl sulfate. ATP + Sulfate <=> Diphosphate + Adenylyl sulfate (R00529, EC 2.7.7.4). Catalysed by sulfate adenylyltransferase: Desac_0738.
Pyruvate + L-Aspartate 4-semialdehyde => (2S,4S)-4-Hydroxy-2,3,4,5-tetrahydrodipicolinate. L-Aspartate 4-semialdehyde + Pyruvate <=> (2S,4S)-4-Hydroxy-2,3,4,5-tetrahydrodipicolinate + H2O (R10147, EC 4.3.3.7). Catalysed by 4-hydroxy-tetrahydrodipicolinate synthase: Desac_2489.
(2S,4S)-4-Hydroxy-2,3,4,5-tetrahydrodipicolinate => 2,3,4,5-Tetrahydrodipicolinate. 2,3,4,5-Tetrahydrodipicolinate + NAD+ + H2O <=> (2S,4S)-4-Hydroxy-2,3,4,5-tetrahydrodipicolinate + NADH + H+ (R04198, EC 1.17.1.8). Catalysed by 4-hydroxy-tetrahydrodipicolinate reductase: Desac_2490.
(2S,4S)-4-Hydroxy-2,3,4,5-tetrahydrodipicolinate => 2,3,4,5-Tetrahydrodipicolinate. 2,3,4,5-Tetrahydrodipicolinate + NADP+ + H2O <=> (2S,4S)-4-Hydroxy-2,3,4,5-tetrahydrodipicolinate + NADPH + H+ (R04199, EC 1.17.1.8). Catalysed by 4-hydroxy-tetrahydrodipicolinate reductase: Desac_2490.

Other genes on the map
Desac_2923: aspartate-semialdehyde dehydrogenase [K00133; EC 1.2.1.11]

Name of this pathway: Monobactam biosynthesis - Desulfobacca acetoxidans
KEGG pathway dao00261
Class: Metabolism > Biosynthesis of other secondary metabolites

Monobactams are beta-lactam antibiotics containing a monocyclic beta-lactam nucleus, which is structurally different from penicillin and cephalosporin core structures with another fused ring. This diagram shows biosynthesis of nocardicin A, a naturally occurring monobactam, via the pentapeptide formed by condensation of L-4-hydroxyphenylglycine (L-pHPG), L-arginine and L-serine. Other naturally occurring monobactams are also shown but the biosynthetic pathway is not yet fully characterized. Sulfazecin and other 3-aminomonobactamic acid derivatives are derived from serine or threonine, and tabtoxinine-beta-lactam is a phytotoxin. Aztreonam, a synthetic monobactam originally isolated as SQ 26,180 from Chromobacterium violaceum, is the first clinically used monobactam.
